# Nucleotide metabolism > pyrimidines > de novo biosynthesis > CTP synthetase

Organism: Avicennia marina
Source: MapMan bin assignment (PLAZA 5.0)

Genes assigned to this bin (4):
MSTRG.18117, MSTRG.21670, MSTRG.16383, MSTRG.4281

Identifier: 6.2.1.6
Parent bin: Nucleotide metabolism > pyrimidines > de novo biosynthesis
